UDP-glucose and UDP-galactose biosynthesis in Oryza glaberrima

Organism: Oryza glaberrima. PlantSEED functional roles with their genes and reactions; genes were assigned by protein similarity to curated Arabidopsis enzymes.

Inorganic pyrophosphatase (EC 3.6.1.1)
  genes: LOC127774645 (ORGLA01G0322900), ORGLA01G0394300, LOC127762263 (ORGLA02G0252300), ORGLA02G0293500, LOC127772070 (ORGLA04G0267300), LOC127773336 (ORGLA05G0010600), LOC127774322 (ORGLA05G0155300), ORGLA10G0081100
  H2O + PPi => 2 Phosphate + H+
Pyrophosphate-energized proton pump (EC 3.6.1.1)
  genes: LOC127763942 (ORGLA02G0059000), LOC127762353 (ORGLA02G0166900), ORGLA06G0188100
  H2O + PPi => 2 Phosphate + H+
UTP--glucose-1-phosphate uridylyltransferase (EC 2.7.7.9)
  genes: LOC127761507 (ORGLA02G0012100), LOC127784483 (ORGLA09G0152000)
  UTP + H+ + Glucose-1-phosphate <=> PPi + UDP-glucose
UDP-glucose 4-epimerase (EC 5.1.3.2)
  genes: LOC127781896 (ORGLA08G0111700), LOC127784749 (ORGLA09G0039300)
  UDP-glucose <=> UDP-galactose
Phosphoglucomutase (EC 5.4.2.2)
  genes: LOC127766958 (ORGLA03G0293900), LOC127752818 (ORGLA10G0037600)
  Glucose-1-phosphate <=> alpha-D-Glucose 6-phosphate
Sucrose synthase (EC 2.4.1.13)
  genes: ORGLA02G0336200, ORGLA03G0193200, LOC127771776 (ORGLA04G0039800), LOC127775904 (ORGLA06G0055900), LOC127778463 (ORGLA07G0171100)
  UDP-glucose + beta-D-Fructose <=> UDP + H+ + Sucrose

Class: Carbohydrates